Rars1
Organism: Mus musculus (translated from human by orthology)
Evidence: text mining, prediction, high-throughput screens or automatic expansion of pathway diagrams; not curated as such by hand
Identifier: Q9D0I9
Protein name: Arginine--tRNA ligase, cytoplasmic

Text-mined or predicted regulation:
- Foxo1 (Forkhead box protein O1) induces transcription of Rars1 [TFactS, DoRothEA confidence D; PMID 18301748]
- Transcription factors without a cited paper, each regulates transcription of Rars1: Ctcf, Znf263 [ENCODE-proximal, PAZAR, DoRothEA confidence D]; Egr1, Ets1, Foxp1, Hnf4a [PAZAR, DoRothEA confidence D]; Gabpa [ENCODE-proximal]; Glyr1, Snapc4, Zbtb11 [ReMap, DoRothEA confidence D]